Protoheme biosynthesis in Muntiacus reevesi

Class: Porphyrin-containing compound metabolism. Proteins placed by automatic annotation (unreviewed entries).

Sub-pathway: protoheme from protoporphyrin-IX
Step 1 of 1: protoporphyrin ferrochelatase (EC 4.98.1.1). Genes: FD755_009356 (A0A5N3XX61)
  heme b + 2 H(+) = protoporphyrin IX + Fe(2+) [RHEA:22584]
